One subsystem of Path2Models BMID000000140980, a genome-scale metabolic model of Erwinia carotovora subsp. atroseptica (strain SCRI 1043 / ATCC BAA-672): 10 reactions and 23 genes.
The model assigns no subsystems; reactions are grouped by the KEGG pathway of their KEGG reaction, so a group may be only a fragment of its pathway. Arrows are two-way because the pipeline did not curate directions.

1. 5,10-Methylenetetrahydrofolate:glycine hydroxymethyltransferase, EC 2.1.2.1
   (6R)-5,10-methylenetetrahydrofolate + H2O + glycine <-> L-serine + (6S)-5,6,7,8-tetrahydrofolate  (intracellular)
   Genes: ECA3250 or ECA4046 or ECA0743 or MetaCyc_GJNB_3300_MONOMER or MetaCyc_GJNB_4130_MONOMER

2. (5-Glutamyl)-peptide:amino-acid 5-glutamyltransferase, EC 2.3.2.2
   H2O + gamma-Glutamyl-beta-cyanoalanine <-> H(+) + 3-cyano-L-alaninate + L-glutamate  (intracellular)
   Genes: ECA3497 or ECA4379

3. gamma-Glutamyl-beta-aminopropiononitrile amidohydrolase, EC 2.3.2.2
   H2O + gamma-glutamyl-beta-aminopropiononitrile <-> β-aminopropionitrile + L-glutamate  (intracellular)
   Genes: ECA3497 or ECA4379

4. RXN-5341.c, EC 3.2.1.21
   H2O + linamarin <-> beta-D-glucose + 2-hydroxy-2-methylpropanenitrile  (intracellular)
   Genes: ECA2790 or ECA3646 or MetaCyc_GJNB_883_MONOMER or MetaCyc_GJNB_2834_MONOMER or MetaCyc_GJNB_4481_MONOMER

5. RXN-9674.c, EC 3.2.1.21
   beta-D-glucose + (2R)-2-hydroxy-2-methylbutanenitrile <-> lotaustralin + H2O  (intracellular)
   Genes: ECA2790 or ECA3646 or MetaCyc_GJNB_883_MONOMER or MetaCyc_GJNB_2834_MONOMER or MetaCyc_GJNB_4481_MONOMER

6. RXN-9588.c, EC 3.2.1.-, 3.2.1.21
   H2O + dhurrin <-> beta-D-glucose + (S)-4-hydroxymandelonitrile  (intracellular)
   Genes: ECA2790 or ECA3646

7. amygdalin beta-glucosidase, EC 3.2.1.117, 3.2.1.21
   H2O + (R)-amygdalin <-> (R)-prunasin + D-glucopyranose  (intracellular)
   Genes: ECA2790 or ECA3646

8. (R)-Prunasin beta-D-glucohydrolase, EC 3.2.1.118, 3.2.1.21
   H2O + (R)-prunasin <-> mandelonitrile + D-glucopyranose  (intracellular)
   Genes: ECA2790 or ECA3646

9. L-aspartate:ammonia ligase (AMP-forming), EC 6.3.1.1, 6.3.5.4
   H(+) + diphosphate(3-) + AMP + L-asparagine zwitterion <-> NH4(+) + ATP + L-aspartate(1-)  (intracellular)
   Genes: ECA0003 or ECA1102 or ECA1323 or ECA2340 or ECA4126 or MetaCyc_GJNB_3_MONOMER or MetaCyc_GJNB_1360_MONOMER

10. L-Asparagine amidohydrolase, EC 3.5.1.1, 3.5.1.38, 3.5.5.4
   NH4(+) + L-aspartate(1-) <-> L-asparagine zwitterion + H2O  (intracellular)
   Genes: ECA1102 or ECA2340 or ECA4126 or ECA0003 or ECA1323 or MetaCyc_GJNB_134_MONOMER or MetaCyc_GJNB_1132_MONOMER or MetaCyc_GJNB_2384_MONOMER or MetaCyc_GJNB_4210_MONOMER

Subsystem: Cyanoamino acid metabolism